L-methionine biosynthesis via de novo pathway in Intrasporangium calvum DSM 43043

Class: Amino-acid biosynthesis. Proteins placed by automatic annotation (unreviewed entries).

Sub-pathway: L-homocysteine from O-succinyl-L-homoserine
Step 1 of 1. Genes: metZ (Intca_2047, E6SCH9)
  O-succinyl-L-homoserine + hydrogen sulfide = L-homocysteine + succinate [RHEA:27826]

Sub-pathway: L-homoserine from L-aspartate
Step 1 of 3: aspartate kinase (EC 2.7.2.4). Genes: Intca_0434 (E6S878)
  L-aspartate + ATP = 4-phospho-L-aspartate + ADP [RHEA:23776]
Step 2 of 3: aspartate-semialdehyde dehydrogenase (EC 1.2.1.11). Genes: asd (Intca_0570, E6S9D9)
  L-aspartate 4-semialdehyde + phosphate + NADP(+) = 4-phospho-L-aspartate + NADPH + H(+) [RHEA:24284]
Step 3 of 3: homoserine dehydrogenase (EC 1.1.1.3). Genes: Intca_2453 (E6S6H1)
  L-homoserine + NAD(+) = L-aspartate 4-semialdehyde + NADH + H(+) [RHEA:15757]
  L-homoserine + NADP(+) = L-aspartate 4-semialdehyde + NADPH + H(+) [RHEA:15761]

Sub-pathway: L-methionine from L-homocysteine (MetH route)
Step 1 of 1: methionine synthase (EC 2.1.1.13). Genes: Intca_1755 (E6SA58)
  (6S)-5-methyl-5,6,7,8-tetrahydrofolate + L-homocysteine = (6S)-5,6,7,8-tetrahydrofolate + L-methionine [RHEA:11172]

Sub-pathway: O-acetyl-L-homoserine from L-homoserine
Step 1 of 1: homoserine O-acetyltransferase (EC 2.3.1.31). Genes: metXA (Intca_1503, E6S897)
  L-homoserine + acetyl-CoA = O-acetyl-L-homoserine + CoA [RHEA:13701]
